Pathway: Methane metabolism - Haploplasma axanthum
KEGG pathway aaxa00680
Organism: Haploplasma axanthum (Prokaryotes > Bacteria > Mycoplasmatota > Haploplasma)
Genes are placed on KEGG's reference pathway by orthology. The organism may not use every step.
Class: Metabolism > Energy metabolism

Formaldehyde assimilation, ribulose monophosphate pathway (module M00345, partly present)
(1) D-Ribulose 5-phosphate + Formaldehyde => D-arabino-Hex-3-ulose 6-phosphate. Reaction R05338. No gene is listed for this step.
(2) D-arabino-Hex-3-ulose 6-phosphate => D-Fructose 6-phosphate. Reaction R05339. No gene is listed for this step.
(3) D-Fructose 6-phosphate => D-Fructose 1,6-bisphosphate. ATP + D-Fructose 6-phosphate <=> ADP + D-Fructose 1,6-bisphosphate (R00756, EC 2.7.1.11). Catalysed by 6-phosphofructokinase 1: pfkA_2 (NCTC10138_00923); ATP-dependent phosphofructokinase / diphosphate-dependent phosphofructokinase: pfkA_1 (NCTC10138_00922).
(4) D-Fructose 1,6-bisphosphate <=> D-Glyceraldehyde 3-phosphate. D-Fructose 1,6-bisphosphate <=> Glycerone phosphate + D-Glyceraldehyde 3-phosphate (R01068, EC 4.1.2.13). Catalysed by fructose-bisphosphate aldolase, class I: fda (NCTC10138_00135); fructose-bisphosphate aldolase, class II: fba (NCTC10138_00423).

Further reactions
- Glycine => L-Serine. 5,10-Methylenetetrahydrofolate + Glycine + H2O <=> Tetrahydrofolate + L-Serine (R00945, EC 2.1.2.1). Catalysed by glycine hydroxymethyltransferase: glyA (NCTC10138_00098).
- 2-Phospho-D-glycerate <=> Phosphoenolpyruvate. 2-Phospho-D-glycerate <=> Phosphoenolpyruvate + H2O (R00658, EC 4.2.1.11). Catalysed by enolase 1/2/3: eno (NCTC10138_01420).
- Acetate <=> Acetyl phosphate. ATP + Acetate <=> ADP + Acetyl phosphate (R00315, EC 2.7.2.1). Catalysed by acetate kinase: ackA (NCTC10138_01449).
- L-Serine => 5,10-Methylenetetrahydromethanopterin. L-Serine + 5,6,7,8-Tetrahydromethanopterin <=> 5,10-Methylenetetrahydromethanopterin + Glycine + H2O (R09099, EC 2.1.2.1). Catalysed by glycine hydroxymethyltransferase: glyA.
- 2-Phospho-D-glycerate <=> 3-Phospho-D-glycerate (R01518, EC 5.4.2.11, 5.4.2.12). Catalysed by 2,3-bisphosphoglycerate-dependent phosphoglycerate mutase: gpmA (NCTC10138_00832); 2,3-bisphosphoglycerate-independent phosphoglycerate mutase: pgm (NCTC10138_01423).
